Plant polysaccharide degradation in Staphylococcus succinus subsp succinus DSM 14617
Subsystem of AGORA2 Staphylococcus succinus subsp succinus DSM 14617, a genome-scale metabolic model of Staphylococcus succinus subsp succinus DSM 14617, version 2.01. It holds 4 reactions and 2 genes.

reaction | equation | compartment | EC | gene rule | PMID
ARABASE3e: arabinotriose arabinosidase | Arabinotriose + 2 H2O → 3 L-arabinose | extracellular space | 3.2.1.55 | AA913_RS10685 | -
GALS3: a-galactosidase (melibiose) | H2O + Melibiose → D-Galactose + D-glucose | cytosol | 3.2.1.22 | AA913_RS06855 | -
STYSGH: a-galactosidase (stachyose) | H2O + Stachyose ⇌ D-Galactose + Raffinose | cytosol | 3.2.1.22 | AA913_RS06855 | -
RAFGH: Raffinose galactohydrolase | H2O + Raffinose → D-Galactose + Sucrose | cytosol | 3.2.1.22 | AA913_RS06855 | -